# Chromatin organisation > DNA methylation > RNA-directed DNA methylation (RdDM) pathway > stabilization factor (SGS3)

Organism: Allium sativum
Source: MapMan bin assignment (PLAZA 5.0)

Genes assigned to this bin (6):
- Asa6G06261
- Asa6G01537
- Asa6G05958
- Asa6G03650
- Asa6G05957
- Asa6G06260

Identifier: 12.5.1.3
Parent bin: Chromatin organisation > DNA methylation > RNA-directed DNA methylation (RdDM) pathway
